Pathway: Fatty acid biosynthesis - Cariama cristata (Red-legged seriema)
KEGG pathway ccri00061
Organism: Cariama cristata (Red-legged seriema) (Eukaryotes > Animals > Birds > Cariamiformes)
The steps and any description are KEGG's general ones. This genome's genes are matched to them by orthology.
Class: Metabolism > Lipid metabolism

## Fatty acid biosynthesis, elongation (module M00083, complete in this genome)
(1) Acetyl-[acyl-carrier protein] + Malonyl-[acyl-carrier protein] => Acetoacetyl-[acp]. Acetyl-[acyl-carrier protein] + Malonyl-[acyl-carrier protein] <=> Acetoacetyl-[acp] + CO2 + Acyl-carrier protein (R04355, EC 2.3.1.179, 2.3.1.85). Catalysed by fatty acid synthase, animal type: FASN (104159587); 3-oxoacyl-[acyl-carrier-protein] synthase II: OXSM (104156252).
(2) Acetoacetyl-[acp] <=> (3R)-3-Hydroxybutanoyl-[acyl-carrier protein]. (3R)-3-Hydroxybutanoyl-[acyl-carrier protein] + NADP+ <=> Acetoacetyl-[acp] + NADPH + H+ (R04533, EC 2.3.1.85, 1.1.1.-). Catalysed by fatty acid synthase, animal type: FASN; carbonyl reductase 4 / 3-oxoacyl-[acyl-carrier protein] reductase beta subunit: CBR4 (104157773).
(3) (3R)-3-Hydroxybutanoyl-[acyl-carrier protein] <=> But-2-enoyl-[acyl-carrier protein]. (3R)-3-Hydroxybutanoyl-[acyl-carrier protein] <=> But-2-enoyl-[acyl-carrier protein] + H2O (R04428, EC 2.3.1.85). Catalysed by fatty acid synthase, animal type: FASN.
(4) But-2-enoyl-[acyl-carrier protein] <=> Butyryl-[acp]. Butyryl-[acp] + NADP+ <=> But-2-enoyl-[acyl-carrier protein] + NADPH + H+ (R04430, EC 2.3.1.85, 1.3.1.-). Catalysed by fatty acid synthase, animal type: FASN; mitochondrial enoyl-[acyl-carrier protein] reductase / trans-2-enoyl-CoA reductase: MECR (104161509).
(5) Butyryl-[acp] + Malonyl-[acyl-carrier protein] => 3-Oxohexanoyl-[acp]. Butyryl-[acp] + Malonyl-[acyl-carrier protein] <=> 3-Oxohexanoyl-[acp] + CO2 + Acyl-carrier protein (R04952, EC 2.3.1.179, 2.3.1.85). Catalysed by fatty acid synthase, animal type: FASN; 3-oxoacyl-[acyl-carrier-protein] synthase II: OXSM.
(6) 3-Oxohexanoyl-[acp] <=> (3R)-3-Hydroxyhexanoyl-[acyl-carrier protein]. (3R)-3-Hydroxyhexanoyl-[acyl-carrier protein] + NADP+ <=> 3-Oxohexanoyl-[acp] + NADPH + H+ (R04953, EC 2.3.1.85, 1.1.1.-). Catalysed by fatty acid synthase, animal type: FASN; carbonyl reductase 4 / 3-oxoacyl-[acyl-carrier protein] reductase beta subunit: CBR4.
(7) (3R)-3-Hydroxyhexanoyl-[acyl-carrier protein] <=> trans-Hex-2-enoyl-[acp]. (3R)-3-Hydroxyhexanoyl-[acyl-carrier protein] <=> trans-Hex-2-enoyl-[acp] + H2O (R04954, EC 2.3.1.85). Catalysed by fatty acid synthase, animal type: FASN.
(8) trans-Hex-2-enoyl-[acp] <=> Hexanoyl-[acp]. Hexanoyl-[acp] + NADP+ <=> trans-Hex-2-enoyl-[acp] + NADPH + H+ (R04956, EC 2.3.1.85, 1.3.1.-). Catalysed by fatty acid synthase, animal type: FASN; mitochondrial enoyl-[acyl-carrier protein] reductase / trans-2-enoyl-CoA reductase: MECR.
(9) Hexanoyl-[acp] + Malonyl-[acyl-carrier protein] => 3-Oxooctanoyl-[acp]. Hexanoyl-[acp] + Malonyl-[acyl-carrier protein] <=> 3-Oxooctanoyl-[acp] + CO2 + Acyl-carrier protein (R04957, EC 2.3.1.179, 2.3.1.85). Catalysed by fatty acid synthase, animal type: FASN; 3-oxoacyl-[acyl-carrier-protein] synthase II: OXSM.
(10) 3-Oxooctanoyl-[acp] <=> (3R)-3-Hydroxyoctanoyl-[acyl-carrier protein]. (3R)-3-Hydroxyoctanoyl-[acyl-carrier protein] + NADP+ <=> 3-Oxooctanoyl-[acp] + NADPH + H+ (R04536, EC 2.3.1.85, 1.1.1.-). Catalysed by fatty acid synthase, animal type: FASN; carbonyl reductase 4 / 3-oxoacyl-[acyl-carrier protein] reductase beta subunit: CBR4.
(11) (3R)-3-Hydroxyoctanoyl-[acyl-carrier protein] <=> trans-Oct-2-enoyl-[acp]. (3R)-3-Hydroxyoctanoyl-[acyl-carrier protein] <=> trans-Oct-2-enoyl-[acp] + H2O (R04537, EC 2.3.1.85). Catalysed by fatty acid synthase, animal type: FASN.
(12) trans-Oct-2-enoyl-[acp] <=> Octanoyl-[acp]. Octanoyl-[acp] + NADP+ <=> trans-Oct-2-enoyl-[acp] + NADPH + H+ (R04959, EC 2.3.1.85, 1.3.1.-). Catalysed by fatty acid synthase, animal type: FASN; mitochondrial enoyl-[acyl-carrier protein] reductase / trans-2-enoyl-CoA reductase: MECR.
(13) Octanoyl-[acp] + Malonyl-[acyl-carrier protein] => 3-Oxodecanoyl-[acp]. Octanoyl-[acp] + Malonyl-[acyl-carrier protein] <=> 3-Oxodecanoyl-[acp] + CO2 + Acyl-carrier protein (R04960, EC 2.3.1.179, 2.3.1.85). Catalysed by fatty acid synthase, animal type: FASN; 3-oxoacyl-[acyl-carrier-protein] synthase II: OXSM.
(14) 3-Oxodecanoyl-[acp] <=> (3R)-3-Hydroxydecanoyl-[acyl-carrier protein]. (3R)-3-Hydroxydecanoyl-[acyl-carrier protein] + NADP+ <=> 3-Oxodecanoyl-[acp] + NADPH (R04534, EC 2.3.1.85, 1.1.1.-). Catalysed by fatty acid synthase, animal type: FASN; carbonyl reductase 4 / 3-oxoacyl-[acyl-carrier protein] reductase beta subunit: CBR4.
(15) (3R)-3-Hydroxydecanoyl-[acyl-carrier protein] <=> trans-Dec-2-enoyl-[acp]. (3R)-3-Hydroxydecanoyl-[acyl-carrier protein] <=> trans-Dec-2-enoyl-[acp] + H2O (R04535, EC 2.3.1.85). Catalysed by fatty acid synthase, animal type: FASN.
(16) trans-Dec-2-enoyl-[acp] <=> Decanoyl-[acp]. Decanoyl-[acp] + NADP+ <=> trans-Dec-2-enoyl-[acp] + NADPH + H+ (R04962, EC 2.3.1.85, 1.3.1.-). Catalysed by fatty acid synthase, animal type: FASN; mitochondrial enoyl-[acyl-carrier protein] reductase / trans-2-enoyl-CoA reductase: MECR.
(17) Decanoyl-[acp] + Malonyl-[acyl-carrier protein] => 3-Oxododecanoyl-[acp]. Decanoyl-[acp] + Malonyl-[acyl-carrier protein] <=> 3-Oxododecanoyl-[acp] + CO2 + Acyl-carrier protein (R04963, EC 2.3.1.179, 2.3.1.85). Catalysed by fatty acid synthase, animal type: FASN; 3-oxoacyl-[acyl-carrier-protein] synthase II: OXSM.
(18) 3-Oxododecanoyl-[acp] <=> (3R)-3-Hydroxydodecanoyl-[acyl-carrier protein]. (3R)-3-Hydroxydodecanoyl-[acyl-carrier protein] + NADP+ <=> 3-Oxododecanoyl-[acp] + NADPH + H+ (R04964, EC 2.3.1.85, 1.1.1.-). Catalysed by fatty acid synthase, animal type: FASN; carbonyl reductase 4 / 3-oxoacyl-[acyl-carrier protein] reductase beta subunit: CBR4.
(19) (3R)-3-Hydroxydodecanoyl-[acyl-carrier protein] <=> trans-Dodec-2-enoyl-[acp]. (3R)-3-Hydroxydodecanoyl-[acyl-carrier protein] <=> trans-Dodec-2-enoyl-[acp] + H2O (R04965, EC 2.3.1.85). Catalysed by fatty acid synthase, animal type: FASN.
(20) trans-Dodec-2-enoyl-[acp] <=> Dodecanoyl-[acyl-carrier protein]. Dodecanoyl-[acyl-carrier protein] + NADP+ <=> trans-Dodec-2-enoyl-[acp] + NADPH + H+ (R04725, EC 2.3.1.85, 1.3.1.-). Catalysed by fatty acid synthase, animal type: FASN; mitochondrial enoyl-[acyl-carrier protein] reductase / trans-2-enoyl-CoA reductase: MECR.
(21) Dodecanoyl-[acyl-carrier protein] + Malonyl-[acyl-carrier protein] => 3-Oxotetradecanoyl-[acp]. Dodecanoyl-[acyl-carrier protein] + Malonyl-[acyl-carrier protein] <=> 3-Oxotetradecanoyl-[acp] + CO2 + Acyl-carrier protein (R04726, EC 2.3.1.179, 2.3.1.85). Catalysed by fatty acid synthase, animal type: FASN; 3-oxoacyl-[acyl-carrier-protein] synthase II: OXSM.
(22) 3-Oxotetradecanoyl-[acp] <=> (3R)-3-Hydroxytetradecanoyl-[acyl-carrier protein]. (3R)-3-Hydroxytetradecanoyl-[acyl-carrier protein] + NADP+ <=> 3-Oxotetradecanoyl-[acp] + NADPH + H+ (R04566, EC 2.3.1.85, 1.1.1.-). Catalysed by fatty acid synthase, animal type: FASN; carbonyl reductase 4 / 3-oxoacyl-[acyl-carrier protein] reductase beta subunit: CBR4.
(23) (3R)-3-Hydroxytetradecanoyl-[acyl-carrier protein] <=> trans-Tetradec-2-enoyl-[acp]. (3R)-3-Hydroxytetradecanoyl-[acyl-carrier protein] <=> trans-Tetradec-2-enoyl-[acp] + H2O (R04568, EC 2.3.1.85). Catalysed by fatty acid synthase, animal type: FASN.
(24) trans-Tetradec-2-enoyl-[acp] <=> Tetradecanoyl-[acp]. Tetradecanoyl-[acp] + NADP+ <=> trans-Tetradec-2-enoyl-[acp] + NADPH + H+ (R04967, EC 2.3.1.85, 1.3.1.-). Catalysed by fatty acid synthase, animal type: FASN; mitochondrial enoyl-[acyl-carrier protein] reductase / trans-2-enoyl-CoA reductase: MECR.
(25) Tetradecanoyl-[acp] + Malonyl-[acyl-carrier protein] => 3-Oxohexadecanoyl-[acp]. Tetradecanoyl-[acp] + Malonyl-[acyl-carrier protein] <=> 3-Oxohexadecanoyl-[acp] + CO2 + Acyl-carrier protein (R04968, EC 2.3.1.179, 2.3.1.85). Catalysed by fatty acid synthase, animal type: FASN; 3-oxoacyl-[acyl-carrier-protein] synthase II: OXSM.
(26) 3-Oxohexadecanoyl-[acp] <=> (3R)-3-Hydroxypalmitoyl-[acyl-carrier protein]. (3R)-3-Hydroxypalmitoyl-[acyl-carrier protein] + NADP+ <=> 3-Oxohexadecanoyl-[acp] + NADPH + H+ (R04543, EC 2.3.1.85, 1.1.1.-). Catalysed by fatty acid synthase, animal type: FASN; carbonyl reductase 4 / 3-oxoacyl-[acyl-carrier protein] reductase beta subunit: CBR4.
(27) (3R)-3-Hydroxypalmitoyl-[acyl-carrier protein] <=> trans-Hexadec-2-enoyl-[acp]. (3R)-3-Hydroxypalmitoyl-[acyl-carrier protein] <=> trans-Hexadec-2-enoyl-[acp] + H2O (R04544, EC 2.3.1.85). Catalysed by fatty acid synthase, animal type: FASN.
(28) trans-Hexadec-2-enoyl-[acp] <=> Hexadecanoyl-[acp]. Hexadecanoyl-[acp] + NADP+ <=> trans-Hexadec-2-enoyl-[acp] + NADPH + H+ (R04970, EC 2.3.1.85, 1.3.1.-). Catalysed by fatty acid synthase, animal type: FASN; mitochondrial enoyl-[acyl-carrier protein] reductase / trans-2-enoyl-CoA reductase: MECR.

## Fatty acid biosynthesis, initiation (module M00082, complete in this genome)
(1) Acetyl-CoA <=> Malonyl-CoA. ATP + Acetyl-CoA + HCO3- <=> ADP + Orthophosphate + Malonyl-CoA (R00742, EC 6.4.1.2). Catalysed by acetyl-CoA carboxylase / biotin carboxylase 2: ACACB (104164563); acetyl-CoA carboxylase / biotin carboxylase 1: 104169304.
(2) Malonyl-CoA => Malonyl-[acyl-carrier protein]. Malonyl-CoA + Acyl-carrier protein <=> CoA + Malonyl-[acyl-carrier protein] (R01626, EC 2.3.1.39, 2.3.1.85). Catalysed by [acyl-carrier-protein] S-malonyltransferase: MCAT (104154831); fatty acid synthase, animal type: FASN.
(3) From the substrate of step 1: Acetyl-CoA => Acetyl-[acyl-carrier protein]. Acetyl-CoA + Acyl-carrier protein <=> CoA + Acetyl-[acyl-carrier protein] (R01624, EC 2.3.1.85). Catalysed by fatty acid synthase, animal type: FASN.
(4) Acetyl-[acyl-carrier protein] + Malonyl-[acyl-carrier protein] => Acetoacetyl-[acp]. Reaction R04355 (FASN, OXSM), as in step 1 of module M00083.

## Further reactions
- Hexadecanoic acid => Palmitoyl-CoA. ATP + Hexadecanoic acid + CoA <=> AMP + Palmitoyl-CoA + Diphosphate (R01280, EC 6.2.1.3). Catalysed by long-chain-fatty-acid---CoA ligase: ACSL6 (104161982), ACSL3 (104166024), 104166755, ACSL4 (104166850), 104164318; long-chain-fatty-acid---CoA ligase: ACSBG2 (104169088), ACSBG1 (104163725).
- Acyl-[acyl-carrier protein] + Malonyl-[acyl-carrier protein] => 3-Oxoacyl-[acyl-carrier protein]. Acyl-[acyl-carrier protein] + Malonyl-[acyl-carrier protein] <=> 3-Oxoacyl-[acyl-carrier protein] + CO2 + Acyl-carrier protein (R02768, EC 2.3.1.179). Catalysed by 3-oxoacyl-[acyl-carrier-protein] synthase II: OXSM.
- 3-Oxoacyl-[acyl-carrier protein] <=> (3R)-3-Hydroxyacyl-[acyl-carrier protein]. (3R)-3-Hydroxyacyl-[acyl-carrier protein] + NADP+ <=> 3-Oxoacyl-[acyl-carrier protein] + NADPH + H+ (R02767, EC 1.1.1.-). Catalysed by carbonyl reductase 4 / 3-oxoacyl-[acyl-carrier protein] reductase beta subunit: CBR4.
- trans-2,3-Dehydroacyl-[acyl-carrier protein] <=> Acyl-[acyl-carrier protein]. Acyl-[acyl-carrier protein] + NADP+ <=> trans-2,3-Dehydroacyl-[acyl-carrier protein] + NADPH + H+ (R01404, EC 1.3.1.-). Catalysed by fatty acid synthase, animal type: FASN; mitochondrial enoyl-[acyl-carrier protein] reductase / trans-2-enoyl-CoA reductase: MECR.
- Hexadecanoyl-[acp] + Malonyl-[acyl-carrier protein] => 3-Oxostearoyl-[acp]. Hexadecanoyl-[acp] + Malonyl-[acyl-carrier protein] <=> 3-Oxostearoyl-[acp] + Acyl-carrier protein + CO2 (R07762, EC 2.3.1.179). Catalysed by 3-oxoacyl-[acyl-carrier-protein] synthase II: OXSM.
- Octanoyl-[acp] => Octanoic acid. Octanoyl-[acp] + H2O <=> Acyl-carrier protein + Octanoic acid (R08157, EC 3.1.2.21). Catalysed by medium-chain acyl-[acyl-carrier-protein] hydrolase: OLAH (104158046).
- Decanoyl-[acp] => Decanoic acid. Decanoyl-[acp] + H2O <=> Acyl-carrier protein + Decanoic acid (R08158, EC 3.1.2.21). Catalysed by medium-chain acyl-[acyl-carrier-protein] hydrolase: OLAH.
- Dodecanoyl-[acyl-carrier protein] => Dodecanoic acid. Dodecanoyl-[acyl-carrier protein] + H2O <=> Acyl-carrier protein + Dodecanoic acid (R04014, EC 3.1.2.21). Catalysed by medium-chain acyl-[acyl-carrier-protein] hydrolase: OLAH.
- Tetradecanoyl-[acp] => Tetradecanoic acid. Tetradecanoyl-[acp] + H2O <=> Acyl-carrier protein + Tetradecanoic acid (R08159, EC 3.1.2.14). Catalysed by fatty acid synthase, animal type: FASN.
- Hexadecanoyl-[acp] => Hexadecanoic acid. Hexadecanoyl-[acp] + H2O <=> Acyl-carrier protein + Hexadecanoic acid (R01706, EC 2.3.1.85). Catalysed by fatty acid synthase, animal type: FASN.
- Malonyl-CoA + Acetyl-CoA => Long-chain fatty acid. Acetyl-CoA + n Malonyl-CoA + 2n NADPH + 2n H+ <=> Long-chain fatty acid + n CO2 + 2n NADP+ + (n+1) CoA + n H2O (R05188, EC 2.3.1.85). Catalysed by fatty acid synthase, animal type: FASN.
- Long-chain fatty acid => Long-chain acyl-CoA. ATP + Long-chain fatty acid + CoA <=> AMP + Diphosphate + Long-chain acyl-CoA (R00390, EC 6.2.1.3). Catalysed by long-chain-fatty-acid---CoA ligase: ACSL6, ACSL3, 104166755, ACSL4, 104164318; long-chain-fatty-acid---CoA ligase: ACSBG2, ACSBG1.
- Malonate => Malonyl-CoA. ATP + Malonate + CoA <=> AMP + Diphosphate + Malonyl-CoA (R12300, EC 6.2.1.76, 6.2.1.-). Catalysed by malonyl-CoA/methylmalonyl-CoA synthetase: ACSF3 (104163865).
- Long-chain acyl-[acyl-carrier protein] => Long-chain fatty acid. Long-chain acyl-[acyl-carrier protein] + H2O <=> Acyl-carrier protein + Long-chain fatty acid (R12329, EC 3.1.2.21). Catalysed by medium-chain acyl-[acyl-carrier-protein] hydrolase: OLAH.

## Compounds on the reference map, across all species
Acetyl-CoA; Malonyl-CoA; Palmitoyl-CoA; Acyl-[acyl-carrier protein]; Acyl-carrier protein; Hexadecanoic acid; Malonate; Long-chain fatty acid; 3-Oxoacyl-[acyl-carrier protein]; trans-2,3-Dehydroacyl-[acyl-carrier protein]; (9Z)-Octadecenoic acid; Oleoyl-[acyl-carrier protein]; Malonyl-[acyl-carrier protein]; (3R)-3-Hydroxyacyl-[acyl-carrier protein]; Octadecanoic acid; Decanoic acid; Dodecanoic acid; Long-chain acyl-CoA; Acetyl-[acyl-carrier protein]; Octadecanoyl-[acyl-carrier protein]; cis-Dec-3-enoyl-[acp]; But-2-enoyl-[acyl-carrier protein]; (3R)-3-Hydroxybutanoyl-[acyl-carrier protein]; (3R)-3-Hydroxydecanoyl-[acyl-carrier protein]; (3R)-3-Hydroxyoctanoyl-[acyl-carrier protein]; (3R)-3-Hydroxypalmitoyl-[acyl-carrier protein]; (3R)-3-Hydroxytetradecanoyl-[acyl-carrier protein]; Dodecanoyl-[acyl-carrier protein]; Acetoacetyl-[acp]; Butyryl-[acp]; 3-Oxohexanoyl-[acp]; (3R)-3-Hydroxyhexanoyl-[acyl-carrier protein]; trans-Hex-2-enoyl-[acp]; Hexanoyl-[acp]; 3-Oxooctanoyl-[acp]; trans-Oct-2-enoyl-[acp]; Octanoyl-[acp]; 3-Oxodecanoyl-[acp]; trans-Dec-2-enoyl-[acp]; Decanoyl-[acp]; 3-Oxododecanoyl-[acp]; (3R)-3-Hydroxydodecanoyl-[acyl-carrier protein]; trans-Dodec-2-enoyl-[acp]; 3-Oxotetradecanoyl-[acp]; trans-Tetradec-2-enoyl-[acp]; Tetradecanoyl-[acp]; 3-Oxohexadecanoyl-[acp]; trans-Hexadec-2-enoyl-[acp]; Hexadecanoyl-[acp]; Octanoic acid; Tetradecanoic acid; (9Z)-Hexadecenoic acid; 3-Oxostearoyl-[acp]; (3R)-3-Hydroxyoctadecanoyl-[acyl-carrier protein]; (2E)-Octadecenoyl-[acp]; Hexadecenoyl-[acyl-carrier protein]; Long-chain acyl-[acyl-carrier protein]; n-7 Unsaturated acyl-[acyl-carrier protein]

## Modules complete in this genome
- beta-Oxidation, acyl-CoA synthesis (M00086)
- Fatty acid biosynthesis, initiation (M00082)
- Fatty acid biosynthesis, elongation (M00083)

## Related pathways
- Citrate cycle (TCA cycle); Fatty acid elongation; Fatty acid degradation; beta-Alanine metabolism; Glycerolipid metabolism; Glycerophospholipid metabolism; Pyruvate metabolism; Lipoic acid metabolism
